One subsystem of EMBL GEMs Bacillus beveridgei MLTeJB, a genome-scale metabolic model of Bacillus beveridgei MLTeJB: 19 reactions and 21 genes.
The model file names no subsystems; reactions are grouped by the subsystem or pathway that their identifiers have in BiGG, VMH, KEGG or MetaCyc, so a group may be only a fragment of its pathway.

1. 3-deoxy-D-arabino-heptulosonate 7-phosphate synthetase, EC 2.5.1.54
   D-Erythrose 4-phosphate + H2O + Phosphoenolpyruvate => 2-Dehydro-3-deoxy-D-arabino-heptonate 7-phosphate + Phosphate  (cytosol)
   Genes: WP_069364260.1

2. 3-dehydroquinate synthase, EC 4.2.3.4
   2-Dehydro-3-deoxy-D-arabino-heptonate 7-phosphate => 3-Dehydroquinate + Phosphate  (cytosol)
   Genes: WP_069364853.1

3. 3-dehydroquinate dehydratase, irreversible, EC 4.2.1.10
   3-Dehydroquinate => 3-Dehydroshikimate + H2O  (cytosol)
   Genes: WP_069366753.1

4. Shikimate dehydrogenase, EC 1.1.1.282
   3-Dehydroshikimate + H+ + Nicotinamide adenine dinucleotide phosphate - reduced <=> Nicotinamide adenine dinucleotide phosphate + Shikimate  (cytosol)
   Genes: WP_069364636.1

5. Shikimate kinase, EC 2.7.1.71
   ATP + Shikimate => ADP + H+ + Shikimate 5-phosphate  (cytosol)
   Genes: WP_069365936.1

6. 3-phosphoshikimate 1-carboxyvinyltransferase, EC 2.5.1.19
   Phosphoenolpyruvate + Shikimate 5-phosphate <=> 5-O-(1-Carboxyvinyl)-3-phosphoshikimate + Phosphate  (cytosol)
   Genes: WP_069366651.1

7. Chorismate synthase, EC 4.2.3.5
   5-O-(1-Carboxyvinyl)-3-phosphoshikimate => Chorismate + Phosphate  (cytosol)
   Genes: WP_069364852.1

8. Anthranilate synthase, EC 4.1.3.27
   Chorismate + L-Glutamine => Anthranilate + L-Glutamate + H+ + Pyruvate  (cytosol)
   Genes: WP_069364854.1 and WP_069366468.1

9. Anthranilate phosphoribosyltransferase, EC 2.4.2.18
   Anthranilate + 5-Phospho-alpha-D-ribose 1-diphosphate => Diphosphate + N-(5-Phospho-D-ribosyl)anthranilate  (cytosol)
   Genes: WP_069364855.1

10. Phosphoribosylanthranilate isomerase (irreversible), EC 5.3.1.24
   N-(5-Phospho-D-ribosyl)anthranilate => 1-(2-Carboxyphenylamino)-1-deoxy-D-ribulose 5-phosphate  (cytosol)

11. Indole-3-glycerol-phosphate synthase, EC 4.1.1.48
   1-(2-Carboxyphenylamino)-1-deoxy-D-ribulose 5-phosphate + H+ => C'-(3-Indolyl)-glycerol 3-phosphate + CO2 + H2O  (cytosol)
   Genes: WP_069366649.1

12. Tryptophan synthase (indoleglycerol phosphate), EC 4.2.1.20
   C'-(3-Indolyl)-glycerol 3-phosphate + L-Serine => Glyceraldehyde 3-phosphate + H2O + L-Tryptophan  (cytosol)
   Genes: (WP_069364856.1 and WP_084007279.1) or (WP_069364961.1 and WP_069366367.1)

13. Tryptophan synthase (indoleglycerol phosphate), EC 4.2.1.20
   C'-(3-Indolyl)-glycerol 3-phosphate => Glyceraldehyde 3-phosphate + Indole  (cytosol)
   Genes: WP_069366367.1 or (WP_069364961.1 and WP_069366367.1)

14. Tryptophan synthase (indole), EC 4.2.1.20
   Indole + L-Serine => H2O + L-Tryptophan  (cytosol)
   Genes: WP_069364961.1 or WP_084007279.1 or (WP_069364961.1 and WP_069366367.1)

15. Phenylalanine transaminase, EC 2.6.1.9
   2-Oxoglutarate + L-Phenylalanine <=> L-Glutamate + Phenylpyruvate  (cytosol)
   Genes: WP_069364093.1 or WP_069364857.1

16. Tyrosine transaminase, EC 2.6.1.1, 2.6.1.5, 2.6.1.57
   2-Oxoglutarate + L-Tyrosine <=> 3-(4-Hydroxyphenyl)pyruvate + L-Glutamate  (cytosol)
   Genes: WP_069364093.1 or WP_069364857.1

17. Chorismate mutase, EC 5.4.99.5
   Chorismate => Prephenate  (cytosol)
   Genes: WP_069364260.1 or WP_084007243.1 or WP_084007278.1

18. Prephenate dehydrogenase, EC 1.3.1.12
   Nicotinamide adenine dinucleotide + Prephenate => 3-(4-Hydroxyphenyl)pyruvate + CO2 + Nicotinamide adenine dinucleotide - reduced  (cytosol)
   Genes: WP_069364858.1

19. Prephenate dehydratase, EC 4.2.1.91
   H+ + Prephenate => CO2 + H2O + Phenylpyruvate  (cytosol)
   Genes: WP_069364560.1

Genes: WP_069364855.1, WP_069364854.1, WP_069366468.1, WP_069364260.1, WP_084007243.1, WP_084007278.1, WP_069364852.1, WP_069364853.1, WP_069366753.1, WP_069366649.1, WP_069364093.1, WP_069364857.1, WP_069364858.1, WP_069364560.1, WP_069366651.1, WP_069364636.1, WP_069365936.1, WP_069364856.1, WP_084007279.1, WP_069364961.1, WP_069366367.1

Subsystem: Tyrosine, Tryptophan, and Phenylalanine Metabolism